A KEGG organism pathway
Organism: Ligilactobacillus animalis (Prokaryotes > Bacteria > Bacilli > Ligilactobacillus)
The steps and any description are KEGG's general ones. This genome's genes are matched to them by orthology.
Only part of this genome's gene assignments is listed here.

## Reactions
Propanoyl phosphate <=> Propanoyl-CoA. Propanoyl-CoA + Orthophosphate <=> Propanoyl phosphate + CoA (R00921, EC 2.3.1.8). Catalysed by phosphate acetyltransferase: pta (FAX13_02575).
2-Oxobutanoate <=> Propanoyl-CoA. 2-Oxobutanoate + CoA <=> Propanoyl-CoA + Formate (R06987, EC 2.3.1.54). Catalysed by formate C-acetyltransferase: pflB (FAX13_00335).
Enzyme N6-(dihydrolipoyl)lysine => Enzyme N6-(lipoyl)lysine. Enzyme N6-(dihydrolipoyl)lysine + NAD+ <=> Enzyme N6-(lipoyl)lysine + NADH + H+ (R07618, EC 1.8.1.4). Catalysed by dihydrolipoyl dehydrogenase: lpdA (FAX13_07675).
Propanoate <=> Propanoyl phosphate. ATP + Propanoate <=> ADP + Propanoyl phosphate (R01353, EC 2.7.2.1). Catalysed by acetate kinase: FAX13_08980.
Acetyl-CoA => Malonyl-CoA. ATP + Acetyl-CoA + HCO3- <=> ADP + Orthophosphate + Malonyl-CoA (R00742, EC 6.4.1.2). Catalysed by acetyl-CoA carboxylase, biotin carboxylase subunit: accC (FAX13_03210); acetyl-CoA carboxylase carboxyl transferase subunit beta: accD (FAX13_03215); acetyl-CoA carboxylase biotin carboxyl carrier protein: accB (FAX13_03200).
Propane-1,2-diol <=> (S)-Lactaldehyde. Propane-1,2-diol + NAD+ <=> (S)-Lactaldehyde + NADH + H+ (R02257, EC 1.1.1.77). Catalysed by lactaldehyde reductase: fucO (FAX13_09485).

The pathway described above: Propanoate metabolism - Ligilactobacillus animalis
KEGG pathway lani00640
Class: Metabolism > Carbohydrate metabolism
